LIF
Organism: Sus scrofa

Receptors in cell-cell communication lists:
- IL6ST: listed by ConnectomeDB2025; inferred from the human pair; PMID 16051226, 9568895
- LIFR: listed by ConnectomeDB2025; inferred from the human pair; PMID 12601009, 16051226
- LRP1: listed by ConnectomeDB2025; inferred from the human pair; PMID 36028175